Beta-alanine biosynthesis in Taenia asiatica

Class: Amino-acid biosynthesis. Proteins placed by automatic annotation (unreviewed entries).

Member: dihydropyrimidine dehydrogenase (NADP(+)) (EC 1.3.1.2). Genes: TASK_LOCUS2322 (A0A0R3VY27)
  5,6-dihydrouracil + NADP(+) = uracil + NADPH + H(+) [RHEA:18093]
